L-arginine biosynthesis in Acinetobacter wuhouensis

Class: Amino-acid biosynthesis. Proteins placed by automatic annotation (unreviewed entries).

Sub-pathway: N(2)-acetyl-L-ornithine from L-glutamate
Step 1 of 4: amino-acid N-acetyltransferase (EC 2.3.1.1). Genes: argA (EXU28_09185, A0A4Q7AG75)
  L-glutamate + acetyl-CoA = N-acetyl-L-glutamate + CoA + H(+) [RHEA:24292]
Step 1 of 4: amino-acid N-acetyltransferase (EC 2.3.1.1); glutamate N-acetyltransferase (EC 2.3.1.35). Genes: argJ (EXU28_16585, A0A4Q7AEP1)
  L-glutamate + acetyl-CoA = N-acetyl-L-glutamate + CoA + H(+) [RHEA:24292]
  N(2)-acetyl-L-ornithine + L-glutamate = N-acetyl-L-glutamate + L-ornithine [RHEA:15349]
Step 2 of 4: acetylglutamate kinase (EC 2.7.2.8). Genes: argB (EXU28_05050, A0A385C8J7)
  N-acetyl-L-glutamate + ATP = N-acetyl-L-glutamyl 5-phosphate + ADP [RHEA:14629]
Step 3 of 4: N-acetyl-gamma-glutamyl-phosphate reductase (EC 1.2.1.38). Genes: argC (EXU28_15590, A0A3G2T246)
  N-acetyl-L-glutamate 5-semialdehyde + phosphate + NADP(+) = N-acetyl-L-glutamyl 5-phosphate + NADPH + H(+) [RHEA:21588]
Step 4 of 4: acetylornithine transaminase (EC 2.6.1.11). Genes: argD (EXU28_09975, A0A4V2DN15)
  N(2)-acetyl-L-ornithine + 2-oxoglutarate = N-acetyl-L-glutamate 5-semialdehyde + L-glutamate [RHEA:18049]

Sub-pathway: carbamoyl phosphate from bicarbonate
Step 1 of 1: carbamoyl-phosphate synthase (glutamine-hydrolyzing) (EC 6.3.5.5). Genes: carA (EXU28_10855, A0A385C5V9)
  hydrogencarbonate + L-glutamine + 2 ATP + H2O = carbamoyl phosphate + L-glutamate + 2 ADP + phosphate + 2 H(+) [RHEA:18633]
  L-glutamine + H2O = L-glutamate + NH4(+) [RHEA:15889]
Step 1 of 1: carbamoyl-phosphate synthase (glutamine-hydrolyzing) (EC 6.3.5.5); carbamoyl-phosphate synthase (ammonia) (EC 6.3.4.16). Genes: carB (EXU28_10860, A0A4Q7AIU9)
  hydrogencarbonate + L-glutamine + 2 ATP + H2O = carbamoyl phosphate + L-glutamate + 2 ADP + phosphate + 2 H(+) [RHEA:18633]
  hydrogencarbonate + NH4(+) + 2 ATP = carbamoyl phosphate + 2 ADP + phosphate + 2 H(+) [RHEA:18029]

Sub-pathway: L-arginine from L-ornithine and carbamoyl phosphate
Step 2 of 3: argininosuccinate synthase (EC 6.3.4.5). Genes: argG (EXU28_13570, A0A385C3R2)
  L-citrulline + L-aspartate + ATP = 2-(N(omega)-L-arginino)succinate + AMP + diphosphate + H(+) [RHEA:10932]
Step 3 of 3: argininosuccinate lyase (EC 4.3.2.1). Genes: argH (EXU28_03175, A0A385C8N5)
  2-(N(omega)-L-arginino)succinate = fumarate + L-arginine [RHEA:24020]
